MapMan bin: Protein homeostasis > ubiquitin-proteasome system > N-degron pathways > Pro/N-degron pathway > GID ubiquitination complex
Species: Solanum tuberosum
Database: MapMan bin assignment (Mercator4 v7, UniTato)
Identifier: 19.2.1.3.1
Parent bin: Protein homeostasis > ubiquitin-proteasome system > N-degron pathways > Pro/N-degron pathway
Child terms with annotated genes: Protein homeostasis > ubiquitin-proteasome system > N-degron pathways > Pro/N-degron pathway > GID ubiquitination complex > component *(GID7) (5); Protein homeostasis > ubiquitin-proteasome system > N-degron pathways > Pro/N-degron pathway > GID ubiquitination complex > component *(RanBPM/GID1) (1); Protein homeostasis > ubiquitin-proteasome system > N-degron pathways > Pro/N-degron pathway > GID ubiquitination complex > E3 ubiquitin ligase component *(GID2) (1); 19 > 2 > 1 > 3 > 1 > 3 (4); Protein homeostasis > ubiquitin-proteasome system > N-degron pathways > Pro/N-degron pathway > GID ubiquitination complex > N-recognin component *(GID4/GID10) (1); Protein homeostasis > ubiquitin-proteasome system > N-degron pathways > Pro/N-degron pathway > GID ubiquitination complex > component *(GID5) (1); Protein homeostasis > ubiquitin-proteasome system > N-degron pathways > Pro/N-degron pathway > GID ubiquitination complex > deubiquitinase component *(GID6/UBP14) (1); Protein homeostasis > ubiquitin-proteasome system > N-degron pathways > Pro/N-degron pathway > GID ubiquitination complex > component *(GID8) (2); Protein homeostasis > ubiquitin-proteasome system > N-degron pathways > Pro/N-degron pathway > GID ubiquitination complex > component *(GID9) (1)

Protein homeostasis > ubiquitin-proteasome system > N-degron pathways > Pro/N-degron pathway > GID ubiquitination complex > component *(GID7) (5):
Soltu.DM.05G016950, Soltu.DM.07G014620, Soltu.DM.09G018770, Soltu.DM.09G019870, Soltu.DM.12G023890

Protein homeostasis > ubiquitin-proteasome system > N-degron pathways > Pro/N-degron pathway > GID ubiquitination complex > component *(RanBPM/GID1) (1):
- Soltu.DM.03G003500

Protein homeostasis > ubiquitin-proteasome system > N-degron pathways > Pro/N-degron pathway > GID ubiquitination complex > E3 ubiquitin ligase component *(GID2) (1):
- Soltu.DM.02G027000

19 > 2 > 1 > 3 > 1 > 3 (4):
Soltu.DM.01G033860, Soltu.DM.08G028020, Soltu.DM.10G006180, Soltu.DM.11G024730

Protein homeostasis > ubiquitin-proteasome system > N-degron pathways > Pro/N-degron pathway > GID ubiquitination complex > N-recognin component *(GID4/GID10) (1):
Soltu.DM.10G023220

Protein homeostasis > ubiquitin-proteasome system > N-degron pathways > Pro/N-degron pathway > GID ubiquitination complex > component *(GID5) (1):
Soltu.DM.11G020000

Protein homeostasis > ubiquitin-proteasome system > N-degron pathways > Pro/N-degron pathway > GID ubiquitination complex > deubiquitinase component *(GID6/UBP14) (1):
- Soltu.DM.07G024960

Protein homeostasis > ubiquitin-proteasome system > N-degron pathways > Pro/N-degron pathway > GID ubiquitination complex > component *(GID8) (2):
- Soltu.DM.02G018110
- Soltu.DM.03G002270

Protein homeostasis > ubiquitin-proteasome system > N-degron pathways > Pro/N-degron pathway > GID ubiquitination complex > component *(GID9) (1):
Soltu.DM.04G007010
